Benzoate degradation - Fusobacterium gonidiaformans
KEGG pathway fgo00362
Organism: Fusobacterium gonidiaformans (Prokaryotes > Bacteria > Fusobacteriota > Fusobacterium)
Genes are placed on KEGG's reference pathway by orthology. The organism may not use every step.
Class: Metabolism > Xenobiotics biodegradation and metabolism

## Reactions
(S)-3-Hydroxybutanoyl-CoA => Acetoacetyl-CoA. (S)-3-Hydroxybutanoyl-CoA + NADP+ <=> Acetoacetyl-CoA + NADPH + H+ (R01976, EC 1.1.1.157). Catalysed by 3-hydroxybutyryl-CoA dehydrogenase: C4N16_00170.
Acetoacetyl-CoA => Acetyl-CoA. 2 Acetyl-CoA <=> CoA + Acetoacetyl-CoA (R00238, EC 2.3.1.9). Catalysed by acetyl-CoA C-acetyltransferase: C4N16_05400.
Glutaconyl-1-CoA => Crotonoyl-CoA. Glutaconyl-1-CoA <=> Crotonoyl-CoA + CO2 (R03028, EC 7.2.4.5). Catalysed by glutaconyl-CoA decarboxylase subunit alpha: C4N16_07335; carboxybiotin decarboxylase: C4N16_05270, C4N16_07350; glutaconyl-CoA/methylmalonyl-CoA decarboxylase subunit gamma: C4N16_05265, C4N16_07355; glutaconyl-CoA/methylmalonyl-CoA decarboxylase subunit delta: C4N16_05260, C4N16_07360.
